# Ubiquinone and other terpenoid-quinone biosynthesis - Patella vulgata (common limpet)
KEGG pathway pvul00130
Organism: Patella vulgata (common limpet) (Eukaryotes > Animals > other Protostomes > Mollusks)
Genes are placed on KEGG's reference pathway by orthology. The organism may not use every step.
Only part of this genome's gene assignments is listed here.
Class: Metabolism > Metabolism of cofactors and vitamins

## Ubiquinone biosynthesis, eukaryotes, 4-hydroxybenzoate + polyprenyl-PP => ubiquinone (module M00128, complete in this genome)
Step 1: 4-Hydroxybenzoate + all-trans-Polyprenyl diphosphate => 4-Hydroxy-3-polyprenylbenzoate. all-trans-Polyprenyl diphosphate + 4-Hydroxybenzoate <=> 4-Hydroxy-3-polyprenylbenzoate + Diphosphate (R05000, EC 2.5.1.39). Catalysed by 4-hydroxybenzoate polyprenyltransferase: 126827713.
Step 2: 4-Hydroxy-3-polyprenylbenzoate => 3,4-Dihydroxy-5-polyprenylbenzoate. 4-Hydroxy-3-polyprenylbenzoate + 2 Reduced [2Fe-2S] ferredoxin + Oxygen + 2 H+ <=> 3,4-Dihydroxy-5-polyprenylbenzoate + 2 Oxidized [2Fe-2S] ferredoxin + H2O (R08770, EC 1.14.15.45). Catalysed by 4-hydroxy-3-polyprenylbenzoate 5-hydroxylase / 2-methoxy-6-polyprenylphenol 4-hydroxylase: 126820311.
Step 3: 3,4-Dihydroxy-5-polyprenylbenzoate => 3-Methoxy-4-hydroxy-5-polyprenylbenzoate. 3,4-Dihydroxy-5-polyprenylbenzoate + S-Adenosyl-L-methionine <=> 3-Methoxy-4-hydroxy-5-polyprenylbenzoate + S-Adenosyl-L-homocysteine (R08771, EC 2.1.1.114). Catalysed by polyprenyldihydroxybenzoate methyltransferase / 3-demethylubiquinol 3-O-methyltransferase: 126811638.
Step 4: 3-Methoxy-4-hydroxy-5-polyprenylbenzoate => 2-Polyprenyl-6-methoxyphenol. 3-Methoxy-4-hydroxy-5-polyprenylbenzoate <=> 2-Polyprenyl-6-methoxyphenol + CO2 (R08772, EC 4.1.1.130). Catalysed by 4-hydroxy-3-methoxy-5-polyprenylbenzoate decarboxylase: 126808661.
Step 5: 2-Polyprenyl-6-methoxyphenol => 2-Methoxy-6-all-trans-polyprenyl-1,4-benzoquinol. 2-Polyprenyl-6-methoxyphenol + 2 Reduced [2Fe-2S] ferredoxin + Oxygen + 2 H+ <=> 2-Methoxy-6-all-trans-polyprenyl-1,4-benzoquinol + 2 Oxidized [2Fe-2S] ferredoxin + H2O (R13426, EC 1.14.15.46). Catalysed by 4-hydroxy-3-polyprenylbenzoate 5-hydroxylase / 2-methoxy-6-polyprenylphenol 4-hydroxylase: 126820311.
Step 6: 2-Methoxy-6-all-trans-polyprenyl-1,4-benzoquinol => 5-Methoxy-2-methyl-3-(all-trans-polyprenyl)benzene-1,4-diol. S-Adenosyl-L-methionine + 2-Methoxy-6-all-trans-polyprenyl-1,4-benzoquinol <=> S-Adenosyl-L-homocysteine + 5-Methoxy-2-methyl-3-(all-trans-polyprenyl)benzene-1,4-diol (R09737, EC 2.1.1.201). Catalysed by 2-methoxy-6-polyprenyl-1,4-benzoquinol methylase: 126824146.
Step 7: 5-Methoxy-2-methyl-3-(all-trans-polyprenyl)benzene-1,4-diol <=> 2-Polyprenyl-3-methyl-6-methoxy-1,4-benzoquinone. Reaction R13456.
Step 8: 2-Polyprenyl-3-methyl-6-methoxy-1,4-benzoquinone => 2-Polyprenyl-3-methyl-5-hydroxy-6-methoxy-1,4-benzoquinone. 2-Polyprenyl-3-methyl-6-methoxy-1,4-benzoquinone + NADH + Oxygen <=> 2-Polyprenyl-3-methyl-5-hydroxy-6-methoxy-1,4-benzoquinone + NAD+ + H2O (R13408, EC 1.14.13.253). Catalysed by 3-demethoxyubiquinone 3-hydroxylase (NADH): 126810138.
Step 9: 2-Polyprenyl-3-methyl-5-hydroxy-6-methoxy-1,4-benzoquinone <=> Ubiquinone. 2-Polyprenyl-3-methyl-5-hydroxy-6-methoxy-1,4-benzoquinone + S-Adenosyl-L-methionine <=> Ubiquinone + S-Adenosyl-L-homocysteine (R08781, EC 2.1.1.64). Catalysed by polyprenyldihydroxybenzoate methyltransferase / 3-demethylubiquinol 3-O-methyltransferase: 126811638.

## Further reactions
  5-Methoxy-2-methyl-3-(all-trans-polyprenyl)benzene-1,4-diol => 3-Demethylubiquinol. 5-Methoxy-2-methyl-3-(all-trans-polyprenyl)benzene-1,4-diol + Reduced acceptor + Oxygen <=> 3-Demethylubiquinol + Acceptor + H2O (R12067, EC 1.14.99.60). Catalysed by 3-demethoxyubiquinol 3-hydroxylase: 126810138.
  Phylloquinol => Vitamin K1 epoxide. Gla protein + Vitamin K1 epoxide + H2O <=> Gla protein precursor + Phylloquinol + CO2 + Oxygen (R05144, EC 4.1.1.90). Catalysed by vitamin K-dependent gamma-carboxylase: 126812398.
  Links 2-Polyprenyl-3-methyl-6-methoxy-1,4-benzoquinone and 2-Polyprenyl-3-methyl-5-hydroxy-6-methoxy-1,4-benzoquinone. 2-Polyprenyl-3-methyl-6-methoxy-1,4-benzoquinone + Reduced acceptor + Oxygen <=> 2-Polyprenyl-3-methyl-5-hydroxy-6-methoxy-1,4-benzoquinone + Acceptor + H2O (R08775, EC 1.14.13.-). Catalysed by 3-demethoxyubiquinol 3-hydroxylase: 126810138.
  Menaquinol => 2,3-Epoxymenaquinone. 2,3-Epoxymenaquinone + Gla protein + H2O <=> Menaquinol + Gla protein precursor + CO2 + Oxygen (R09991, EC 4.1.1.90). Catalysed by vitamin K-dependent gamma-carboxylase: 126812398.
  L-Tyrosine => 3-(4-Hydroxyphenyl)pyruvate. L-Tyrosine + 2-Oxoglutarate <=> 3-(4-Hydroxyphenyl)pyruvate + L-Glutamate (R00734, EC 2.6.1.5). Catalysed by tyrosine aminotransferase: 126816622.
  3-(4-Hydroxyphenyl)pyruvate => Homogentisate. 3-(4-Hydroxyphenyl)pyruvate + Oxygen <=> Homogentisate + CO2 (R02521, EC 1.13.11.27). Catalysed by 4-hydroxyphenylpyruvate dioxygenase: 126823222.
  4-Coumarate => p-Coumaroyl-CoA. ATP + 4-Coumarate + CoA <=> AMP + Diphosphate + p-Coumaroyl-CoA (R01616, EC 6.2.1.12). Catalysed by 4-coumarate--CoA ligase: 126815811.
  2-Hexaprenyl-3-methyl-5-hydroxy-6-methoxy-1,4-benzoquinone => Ubiquinone. 2-Hexaprenyl-3-methyl-5-hydroxy-6-methoxy-1,4-benzoquinone + S-Adenosyl-L-methionine <=> Ubiquinone-6 + S-Adenosyl-L-homocysteine (R02175, EC 2.1.1.64). Catalysed by polyprenyldihydroxybenzoate methyltransferase / 3-demethylubiquinol 3-O-methyltransferase: 126811638.
  S-Adenosyl-L-methionine + 3-Demethylubiquinone-9 <=> S-Adenosyl-L-homocysteine + Ubiquinone-9 (R07235, EC 2.1.1.64). Catalysed by polyprenyldihydroxybenzoate methyltransferase / 3-demethylubiquinol 3-O-methyltransferase: 126811638.
  2-Polyprenyl-6-methoxyphenol + Oxygen <=> 2-Polyprenyl-6-methoxy-1,4-benzoquinone + H2O (R08773, EC 1.14.13.-). Catalysed by 4-hydroxy-3-polyprenylbenzoate 5-hydroxylase / 2-methoxy-6-polyprenylphenol 4-hydroxylase: 126820311.
  2-Polyprenyl-6-methoxy-1,4-benzoquinone + S-Adenosyl-L-methionine <=> 2-Polyprenyl-3-methyl-6-methoxy-1,4-benzoquinone + S-Adenosyl-L-homocysteine (R08774). Catalysed by 2-methoxy-6-polyprenyl-1,4-benzoquinol methylase: 126824146.

## Modules complete in this genome
  Ubiquinone biosynthesis, eukaryotes, 4-hydroxybenzoate + polyprenyl-PP => ubiquinone (M00128)
